salidroside biosynthesis

Organism: Volvox carteri
Source: VcarteriCyc enzyme list, placed on PMN pathways by enzyme name (computationally predicted pathway/genome database)

Steps:
1. L-tyrosine + H+ => tyramine + CO2 (EC 4.1.1.28, 4.1.1.25; TYROSINE-DECARBOXYLASE-RXN)
   enzyme: tyrosine decarboxylase, encoded by Vocar.0001s1010
2. tyramine + dioxygen + H2O => (4-hydroxyphenyl)acetaldehyde + ammonium + hydrogen peroxide (EC 1.4.3.4; RXN-5821)
   no enzyme is linked to this step in the database
3. H+ + (4-hydroxyphenyl)acetaldehyde + NADH => 4-tyrosol + NAD+ (EC 1.1.1.1; RXN3O-4113)
   no enzyme is linked to this step in the database
4. 4-tyrosol + UDP-α-D-glucose => salidroside + UDP + H+ (RXN-12370)
   no enzyme is linked to this step in the database

Genes (1): Vocar.0001s1010

Identifier: PWY-6802
Pathway class: Secondary Metabolite Biosynthesis
Evidence in the reference record: computational

Summary (from the reference record of this pathway):
salidroside is an important pharmaceutical compound isolated from Rhodiola species. These species are mainly found in alpine regions of Asia and Scandinavia. salidroside is an adaptogen with medicinal properties such as anti-fatigue, anti-senescence and anti-radiation effects. Natural habitats are limiting for its continuous supply and the cultivation of this plant requires 4-5 years, therefore, alternate ways to produce salidroside have been explored using in vitro studies. salidroside is a phenylethanoid glycoside and is derived from phenylalanine or L-tyrosine. Over expression of PAL gene did not increase salidroside production as shown in this study [PMID 18426479]. salidroside production, using Rhodiola sachalinensis hairy roots induced by Agrobacterium rhizogenes gave promising yields. The optimal concentration of the precursors; tyrosol, phenylalanine and L-tyrosine along with elicitor concentration was established in this study [PMID 17329834]. salidroside is mainly found in the roots. The glycosylation of tyrosol is the final step of the biosynthesis of salidroside, the glycosyltransferases responsible for salidroside biosynthesis have been isolated [PMID 21497865] and [PMID 17333022]. The biosynthesis of tyrosol was worked out latter; its precursor was thought to be tyramine, which is synthesized from L-tyrosine. The isolation and over expression of a tyrosine decarboxylase resulted in the increase in tyrosol and salidroside production, indicating its role in the biosynthesis of salidroside [PMID 21538102]. Further, in this study [PMID 15227984] it has been shown that red light promotes salidroside production but decreases the plant biomass.
